Organism: Halomonas huangheensis. Proteins placed by automatic annotation (unreviewed entries).

Member: tRNA (guanine(46)-N(7))-methyltransferase (EC 2.1.1.33). Genes: trmB (BJB45_15300, W1N6S7)
  guanosine(46) in tRNA + S-adenosyl-L-methionine = N(7)-methylguanosine(46) in tRNA + S-adenosyl-L-homocysteine [RHEA:42708]

Pathway: N(7)-methylguanine-tRNA biosynthesis (trna modification) in Halomonas huangheensis.
